Murein Recycling in Clostridium bornimense type strain M2 40
Subsystem of EMBL GEMs Clostridium bornimense type strain M2 40, a genome-scale metabolic model of Clostridium bornimense type strain M2 40. It holds 5 reactions and 6 genes.
The model file names no subsystems; reactions are grouped by the subsystem or pathway that their identifiers have in BiGG, VMH, KEGG or MetaCyc, so a group may be only a fragment of its pathway.

- H2O + Two disacharide linked murein units, pentapeptide corsslinked tripeptide (A2pm->A2pm) (middle of chain) -> Two linked disacharide pentapeptide and tripeptide murein units (uncrosslinked, middle of chain) in the periplasm. Murein L,D-endopeptidase (murein5px3p) (periplasm), encoded by WP_044036588.1 or WP_051483714.1.
- Two linked disacharide tetrapeptide murein units (uncrosslinked, middle of chain) -> 2 N-Acetyl-D-glucosamine(anhydrous)N-Acetylmuramyl-tetrapeptide in the periplasm. Murein lytic transglycosylase (murein4p4p) (periplasm), encoded by WP_044037944.1 or WP_044039064.1 or WP_044040598.1.
- N-Acetyl-D-glucosamine(anhydrous)N-Acetylmuramyl-tetrapeptide + H2O -> L-alanine-D-glutamate-meso-2,6-diaminoheptanedioate-D-alanine + N-Acetyl-D-glucosamine(anhydrous)N-Acetylmuramic acid in the periplasm. N-Acetyl-D-glucosamine(anhydrous)N-Acetylmuramyl-tetrapeptide amidase (periplasm), encoded by WP_084485339.1.
- Two linked disacharide tetrapeptide and tripeptide murein units (uncrosslinked, middle of chain) -> N-Acetyl-D-glucosamine(anhydrous)N-Acetylmuramyl-tripeptide + N-Acetyl-D-glucosamine(anhydrous)N-Acetylmuramyl-tetrapeptide in the periplasm. Murein lytic transglycosylase (murein4p3p) (periplasm), encoded by WP_044037944.1 or WP_044039064.1 or WP_044040598.1.
- N-Acetyl-D-glucosamine(anhydrous)N-Acetylmuramyl-tripeptide + H2O -> L-alanine-D-glutamate-meso-2,6-diaminoheptanedioate + N-Acetyl-D-glucosamine(anhydrous)N-Acetylmuramic acid in the periplasm. N-Acetyl-D-glucosamine(anhydrous)N-Acetylmuramyl-tripeptide amidase (periplasm), encoded by WP_084485339.1.

Genes: WP_084485339.1, WP_044036588.1, WP_051483714.1, WP_044037944.1, WP_044039064.1, WP_044040598.1